(S)-3-hydroxy-3-methylglutaryl-CoA degradation in Trichophyton soudanense CBS 452.61

Class: Metabolic intermediate metabolism. Proteins placed by automatic annotation (unreviewed entries).

Sub-pathway: acetoacetate from (S)-3-hydroxy-3-methylglutaryl-CoA
Step 1 of 1: hydroxymethylglutaryl-CoA lyase (EC 4.1.3.4). Genes: H105_05789 (A0A022XP16)
  (3S)-3-hydroxy-3-methylglutaryl-CoA = acetoacetate + acetyl-CoA [RHEA:24404]
